Pathway: Two-component system - Cupriavidus pauculus
KEGG pathway cpau02020
Organism: Cupriavidus pauculus (Prokaryotes > Bacteria > Betaproteobacteria > Cupriavidus)
Genes are placed on KEGG's reference pathway by orthology. The organism may not use every step.
Class: Environmental Information Processing > Signal transduction

Two-component signal transduction systems enable bacteria to sense, respond, and adapt to changes in their environment or in their intracellular state. Each two-component system consists of a sensor protein-histidine kinase (HK) and a response regulator (RR). In the prototypical two-component pathway, the sensor HK phosphorylates its own conserved His residue in response to a signal(s) in the environment. Subsequently, the phosphoryl group of HK is transferred onto a specific Asp residue on the RR. The activated RR can then effect changes in cellular physiology, often by regulating gene expression. Two-component pathways thus often enable cells to sense and respond to stimuli by inducing changes in transcription.

Interactions and regulation (reference wiring, genes placed by orthology):
Orthophosphate is linked to phoR (relation type not given).
phoR activates phoB by phosphorylation.
phoB induces expression of EHF44_01680 [ALP]/EHF44_01685 [ALP].
Nitrate/Nitrite is linked to EHF44_12300 [narX] (relation type not given).
EHF44_12300 [narX] activates EHF44_12295 [narL]/EHF44_25015 [narL] by phosphorylation.
EHF44_12295 [narL]/EHF44_25015 [narL] induces expression of EHF44_12335 [narG], narH, narJ and narI.
Potassium cation is linked to EHF44_20425 [envZ]/EHF44_02840 [envZ]/EHF44_15165 [envZ] (relation type not given).
EHF44_20425 [envZ]/EHF44_02840 [envZ]/EHF44_15165 [envZ] activates ompR/EHF44_02845 [ompR]/EHF44_20430 [ompR] by phosphorylation.
creC activates creB by phosphorylation.
D-Glucose is linked to EHF44_19880 [rcsC] (relation type not given).
Copper is linked to EHF44_24710 [cusS]/EHF44_18420 [cusS] (relation type not given).
EHF44_24710 [cusS]/EHF44_18420 [cusS] activates EHF44_24705 [cusR]/EHF44_18425 [cusR] by phosphorylation.
EHF44_03000 [fimZ] induces expression of EHF44_14345 [ampC].
L-Noradrenaline/L-Adrenaline activates EHF44_25105 [qseC].
EHF44_25105 [qseC] activates EHF44_25110 [qseB] by phosphorylation.
EHF44_25110 [qseB] induces expression of EHF44_23725 [fliC], EHF44_22860 [fliA], motA, EHF44_22765 [flhD] and flhC.
Potassium cation activates EHF44_05210 [kdpD].
EHF44_05210 [kdpD] activates kdpE by phosphorylation.
kdpE induces expression of kdpA, kdpB and kdpC.
EHF44_05515 [tctE] activates EHF44_05510 [tctD] by phosphorylation.
EHF44_05510 [tctD] induces expression of EHF44_05710 [tctA] group (EHF44_05710 [tctA], EHF44_21530 [tctA], EHF44_26425 [tctA], EHF44_09790 [tctA], EHF44_20030 [tctA], EHF44_21170 [tctA]), EHF44_05715 [tctB]/EHF44_21175 [tctB]/EHF44_20035 [tctB] and EHF44_05720 [tctC]/EHF44_21180 [tctC]/EHF44_18870 [tctC].
EHF44_13140 [glnD] activates EHF44_02220 [glnB].
EHF44_02220 [glnB] activates EHF44_12465 [glnL].
EHF44_12465 [glnL] activates ntrC by phosphorylation.
Nitrogen is linked to EHF44_12465 [glnL] and EHF44_05665 [ntrY] (relation type not given).
EHF44_05665 [ntrY] activates EHF44_05670 [ntrX] by phosphorylation.
Succinate/(S)-Malate/L-Aspartate is linked to EHF44_04305 [dctB] (relation type not given).
EHF44_04305 [dctB] activates EHF44_04300 [dctD] by phosphorylation.
EHF44_04300 [dctD] induces expression of dctA/EHF44_04310 [dctA].
EHF44_07920 [pilS] activates the complex of EHF44_07925 [pilR] + EHF44_03860 [rpoN] by phosphorylation.
The complex of EHF44_07925 [pilR] + EHF44_03860 [rpoN] induces expression of EHF44_03065 [pilA]/EHF44_03070 [pilA]/EHF44_19765 [pilA].
L-Noradrenaline/L-Adrenaline is linked to EHF44_25105 [qseC] (relation type not given).
The complex of EHF44_02270 [pilJ] + EHF44_02265 [chpA] + EHF44_02275 [pilI] activates EHF44_02285 [pilG] and EHF44_02280 [pilH] by phosphorylation.
The complex of cheA/EHF44_11705 [cheA] + EHF44_22750 [aer] group (EHF44_22750 [aer], EHF44_12645 [tsr], EHF44_22730 [tsr], EHF44_18555 [tsr], EHF44_22755 [mcp], EHF44_05405 [mcp], EHF44_25665 [mcp], EHF44_21820 [mcp], EHF44_22375 [mcp], EHF44_19020 [mcp], EHF44_21220 [mcp], EHF44_21095 [mcp], EHF44_23455 [mcp]) + EHF44_22745 [cheW]/EHF44_22790 [cheW] activates cheY/EHF44_11690 [cheY]/EHF44_22740 [cheY], EHF44_26015 [cheB]/EHF44_22805 [cheB]/EHF44_23110 [cheBR] and EHF44_24485 [cheV] by phosphorylation.
EHF44_26015 [cheB]/EHF44_22805 [cheB]/EHF44_23110 [cheBR] inhibits EHF44_22750 [aer] group by demethylation.
EHF44_26010 [cheR]/EHF44_22795 [cheR]/EHF44_23110 [cheBR] activates EHF44_22750 [aer] group by methylation.
The complex of EHF44_19955 [wspA] + EHF44_19960 [wspB]/EHF44_19970 [wspD] + EHF44_19975 [wspE] activates EHF44_19985 [wspR] and EHF44_19980 [wspF] by phosphorylation.
EHF44_19980 [wspF] inhibits EHF44_19955 [wspA] by demethylation.
EHF44_19985 [wspR] is linked to 3',5'-Cyclic diGMP (relation type not given).
EHF44_19965 [wspC] activates EHF44_19955 [wspA] by methylation.
EHF44_03860 [rpoN] induces expression of EHF44_02440 [aauS].
EHF44_02440 [aauS] activates EHF44_02445 [aauR] by phosphorylation.
EHF44_02445 [aauR] induces expression of EHF44_13380 [aspQ], EHF44_03380 [gltL], gltK, EHF44_03390 [gltJ] and EHF44_03395 [gltI]/EHF44_27845 [gltI]/EHF44_02135 [gltI].
L-Glutamate is linked to EHF44_02440 [aauS] (relation type not given).
EHF44_04720 [regB] activates EHF44_04725 [regA] by phosphorylation.
EHF44_04725 [regA] induces expression of EHF44_07490 [CYC]/EHF44_06290 [CYC]/EHF44_19770 [CYC], petA, EHF44_07140 [CYTB], EHF44_07145 [CYC1], ccoN/EHF44_14600 [ccoN], ccoO/EHF44_14595 [ccoO], EHF44_12545 [ccoQ], ccoP, EHF44_23755 [cydA] and EHF44_23750 [cydB].
3-Hydroxy-palmitic acid methyl ester is linked to EHF44_08305 [phcS] (relation type not given).
EHF44_08305 [phcS] activates EHF44_08310 [phcR] by phosphorylation.
EHF44_08310 [phcR] indirectly inhibits EHF44_08175 [phcA].
EHF44_08175 [phcA] represses expression of EHF44_18575 [fecI], EHF44_18580 [fecR], EHF44_07920 [pilS] and EHF44_07925 [pilR].
flgM inhibits EHF44_22860 [fliA].

Genes:
phoR (EHF44_11865): phosphate regulon sensor histidine kinase PhoR [K07636; EC 2.7.13.3]
phoB (EHF44_11860): phosphate regulon transcriptional regulatory protein PhoB [K07657]
EHF44_01680: alkaline phosphatase [K01077; EC 3.1.3.1]
EHF44_01685: alkaline phosphatase [K01077; EC 3.1.3.1]
EHF44_20760: metallophosphatase [K01113; EC 3.1.3.1]
EHF44_09955: metallophosphatase [K01113; EC 3.1.3.1]
EHF44_10065: alkaline phosphatase [K01113; EC 3.1.3.1]
pstS (EHF44_11835): phosphate ABC transporter substrate-binding protein PstS [K02040]
EHF44_20425: HAMP domain-containing protein [K07638; EC 2.7.13.3]
EHF44_02840: HAMP domain-containing protein [K07638; EC 2.7.13.3]
EHF44_15165: HAMP domain-containing protein [K07638; EC 2.7.13.3]
EHF44_02845: response regulator [K07659]
ompR (EHF44_15160): two-component system response regulator OmpR [K07659]
EHF44_20430: response regulator [K07659]
EHF44_22450: DegQ family serine endoprotease [K04771; EC 3.4.21.107]
EHF44_11255: DegQ family serine endoprotease [K04771; EC 3.4.21.107]
creC (EHF44_13340): two-component system sensor histidine kinase CreC [K07641; EC 2.7.13.3]
creB (EHF44_13335): two-component system response regulator CreB [K07663]
mdtA (EHF44_02850): MdtA/MuxA family multidrug efflux RND transporter periplasmic adaptor subunit [K07799]
mdtB (EHF44_02855): MdtB/MuxB family multidrug efflux RND transporter permease subunit [K07788]
EHF44_02860: acriflavin resistance protein [K07789]
EHF44_19135: DHA2 family efflux MFS transporter permease subunit [K18326]
EHF44_24710: HAMP domain-containing protein [K07644; EC 2.7.13.3]
EHF44_18420: HAMP domain-containing protein [K07644; EC 2.7.13.3]
EHF44_24705: response regulator [K07665]
EHF44_18425: response regulator [K07665]
EHF44_25105: two-component sensor histidine kinase [K07645; EC 2.7.13.3]
EHF44_25110: response regulator [K07666]
EHF44_22765: flagellar transcriptional activator FlhD [K02403]
flhC (EHF44_22770): flagellar transcriptional regulator FlhC [K02402]
EHF44_23725: FliC/FljB family flagellin [K02406]
EHF44_22860: RNA polymerase sigma factor FliA [K02405]
motA (EHF44_22775): flagellar motor stator protein MotA [K02556]
EHF44_05210: sensor histidine kinase KdpD [K07646; EC 2.7.13.3]
kdpE (EHF44_05205): two-component system response regulator KdpE [K07667]
kdpA (EHF44_05225): potassium-transporting ATPase subunit KdpA [K01546]
kdpB (EHF44_05220): K(+)-transporting ATPase subunit B [K01547; EC 7.2.2.6]
kdpC (EHF44_05215): potassium-transporting ATPase subunit KdpC [K01548]
EHF44_05515: sensor histidine kinase [K07649; EC 2.7.13.3]
EHF44_05510: response regulator [K07774]
EHF44_05710: tripartite tricarboxylate transporter permease [K07793]
EHF44_21530: tripartite tricarboxylate transporter permease [K07793]
EHF44_26425: hypothetical protein [K07793]
EHF44_09790: tripartite tricarboxylate transporter permease [K07793]
EHF44_20030: tripartite tricarboxylate transporter permease [K07793]
EHF44_21170: tripartite tricarboxylate transporter permease [K07793]
EHF44_05715: tripartite tricarboxylate transporter TctB family protein [K07794]
EHF44_21175: tripartite tricarboxylate transporter TctB family protein [K07794]
EHF44_20035: tripartite tricarboxylate transporter TctB family protein [K07794]
EHF44_05720: tripartite tricarboxylate transporter substrate binding protein [K07795]
EHF44_21180: tripartite tricarboxylate transporter substrate binding protein [K07795]
EHF44_18870: tripartite tricarboxylate transporter substrate binding protein [K07795]
EHF44_04035: heme A synthase [K02259; EC 1.17.99.9]
dnaA (EHF44_05340): chromosomal replication initiator protein DnaA [K02313]
EHF44_23780: CoA ester lyase [K01644; EC 4.1.3.34]
EHF44_20605: CoA ester lyase [K01644; EC 4.1.3.34]
EHF44_10920: CoA ester lyase [K01644; EC 4.1.3.34]
EHF44_12300: HAMP domain-containing protein [K07673; EC 2.7.13.3]
EHF44_12295: response regulator [K07684]
EHF44_25015: DNA-binding response regulator [K07684]
EHF44_12335: nitrate reductase subunit alpha [K00370; EC 1.7.5.1, 1.7.99.-]
narH (EHF44_12330): nitrate reductase subunit beta [K00371; EC 1.7.5.1, 1.7.99.-]
narI (EHF44_12320): respiratory nitrate reductase subunit gamma [K00374; EC 1.7.5.1, 1.7.99.-]
narJ (EHF44_12325): nitrate reductase molybdenum cofactor assembly chaperone [K00373]
EHF44_19880: response regulator [K07677; EC 2.7.13.3]
EHF44_19875: DNA-binding response regulator [K07687]
EHF44_21635: DNA-binding response regulator [K07687]
EHF44_20140: response regulator [K07687]
EHF44_22395: DNA-binding response regulator [K07690]
EHF44_03000: DNA-binding response regulator [K07688]
EHF44_14345: beta-lactamase [K01467; EC 3.5.2.6]
EHF44_17930: fatty acid desaturase [K10255; EC 1.14.19.23, 1.14.19.45]
EHF44_24935: spore coat U domain-containing protein [K27078]
EHF44_24950: spore coat U domain-containing protein [K27078]
EHF44_24945: molecular chaperone [K07346]
EHF44_02520: fimbrial biogenesis outer membrane usher protein [K07347]
EHF44_24940: fimbrial biogenesis outer membrane usher protein [K07347]
EHF44_02325: Flp family type IVb pilin [K02651]
EHF44_22605: Flp family type IVb pilin [K02651]
cpaB (EHF44_02340): Flp pilus assembly protein CpaB [K02279]
cpaB (EHF44_22615): Flp pilus assembly protein CpaB [K02279]
EHF44_02345: type II and III secretion system protein family protein [K02280]
EHF44_22620: type II and III secretion system protein family protein [K02280]
EHF44_02355: pilus assembly protein [K02282]
EHF44_22625: response regulator [K02282]
EHF44_02360: CpaF family protein [K02283; EC 7.4.2.8]
EHF44_22630: CpaF family protein [K02283; EC 7.4.2.8]
EHF44_02365: type II secretion system F family protein [K12510]
EHF44_22635: hypothetical protein [K12510]
EHF44_02370: type II secretion system F family protein [K12511]
EHF44_22640: type II secretion system F family protein [K12511]
EHF44_22645: pilus assembly protein TadD [K27079]
EHF44_22655: hypothetical protein [K27080]
EHF44_13140: [protein-PII] uridylyltransferase [K00990; EC 2.7.7.59]
EHF44_02220: P-II family nitrogen regulator [K04751]
EHF44_12465: PAS domain-containing sensor histidine kinase [K07708; EC 2.7.13.3]
ntrC (EHF44_12470): nitrogen regulation protein NR(I) [K07712]
EHF44_05665: PAS domain-containing sensor histidine kinase [K13598; EC 2.7.13.3]
EHF44_05670: response regulator [K13599]
EHF44_15240: acetyl-CoA C-acyltransferase [K00626; EC 2.3.1.9]
EHF44_15260: acetyl-CoA C-acetyltransferase [K00626; EC 2.3.1.9]
EHF44_14785: acetyl-CoA C-acyltransferase [K00626; EC 2.3.1.9]
EHF44_19380: thiolase domain-containing protein [K00626; EC 2.3.1.9]
EHF44_04880: acetyl-CoA C-acyltransferase [K00626; EC 2.3.1.9]
EHF44_04305: sensor histidine kinase [K10125; EC 2.7.13.3]
EHF44_04300: sigma-54-dependent Fis family transcriptional regulator [K10126]
EHF44_04310: dicarboxylate/amino acid:cation symporter [K11103]
dctA (EHF44_06190): C4-dicarboxylate transporter DctA [K11103]
EHF44_07920: PAS domain-containing protein [K02668; EC 2.7.13.3]
EHF44_07925: sigma-54-dependent Fis family transcriptional regulator [K02667]
EHF44_03860: RNA polymerase factor sigma-54 [K03092]
EHF44_03065: pilin [K02650]
EHF44_03070: pilin [K02650]
EHF44_19765: pilin [K02650]
EHF44_26010: protein-glutamate O-methyltransferase CheR [K00575; EC 2.1.1.80]
EHF44_22795: chemotaxis protein CheR [K00575; EC 2.1.1.80]
EHF44_23110: PAS domain S-box protein [K13924; EC 2.1.1.80, 3.1.1.61]
EHF44_22755: methyl-accepting chemotaxis protein [K03406]
EHF44_05405: methyl-accepting chemotaxis protein [K03406]
EHF44_25665: methyl-accepting chemotaxis protein [K03406]
EHF44_21820: methyl-accepting chemotaxis protein [K03406]
EHF44_22375: hypothetical protein [K03406]
EHF44_19020: HAMP domain-containing protein [K03406]
EHF44_21220: methyl-accepting chemotaxis protein [K03406]
EHF44_21095: HAMP domain-containing protein [K03406]
EHF44_23455: HAMP domain-containing protein [K03406]
EHF44_12645: HAMP domain-containing protein [K05874]
EHF44_22730: methyl-accepting chemotaxis protein [K05874]
EHF44_18555: methyl-accepting chemotaxis protein [K05874]
EHF44_22750: PAS domain S-box protein [K03776]
EHF44_22745: chemotaxis protein CheW [K03408]
EHF44_22790: chemotaxis protein CheW [K03408]
cheA (EHF44_22785): chemotaxis protein CheA [K03407; EC 2.7.13.3]
EHF44_11705: HAMP domain-containing protein [K03407; EC 2.7.13.3]
cheY (EHF44_01100): chemotaxis protein CheY [K03413]
EHF44_11690: response regulator [K03413]
EHF44_22740: response regulator [K03413]
cheY (EHF44_22810): chemotaxis protein CheY [K03413]
EHF44_26015: chemotaxis protein CheB [K03412; EC 3.1.1.61, 3.5.1.44]
EHF44_22805: chemotaxis response regulator protein-glutamate methylesterase [K03412; EC 3.1.1.61, 3.5.1.44]
EHF44_24485: chemotaxis protein CheV [K03415]
EHF44_02270: methyl-accepting chemotaxis protein [K02660]
EHF44_02275: chemotaxis protein CheW [K02659]
EHF44_02265: response regulator [K06596]
EHF44_02285: response regulator [K02657]
EHF44_02280: response regulator [K02658]
EHF44_19965: chemotaxis protein CheW [K13486]
EHF44_19955: methyl-accepting chemotaxis protein [K13487]
EHF44_19960: chemotaxis protein CheW [K13488]
EHF44_19970: purine-binding chemotaxis protein CheW [K13489]
EHF44_19975: hybrid sensor histidine kinase/response regulator [K13490]
EHF44_19980: chemotaxis response regulator protein-glutamate methylesterase [K13491; EC 3.1.1.61]
EHF44_19985: PleD family two-component system response regulator [K11444; EC 2.7.7.65]
EHF44_23420: GAF domain-containing protein [K11354; EC 2.7.13.3]
EHF44_15870: TRAP transporter large permease [K11690]
EHF44_02440: sensor histidine kinase [K17060; EC 2.7.13.3]
EHF44_02445: sigma-54-dependent Fis family transcriptional regulator [K17061]
EHF44_03380: amino acid ABC transporter ATP-binding protein [K10004; EC 7.4.2.1]
gltK (EHF44_03385): glutamate/aspartate ABC transporter permease GltK [K10002]
EHF44_03390: amino acid ABC transporter permease [K10003]
EHF44_03395: glutamate/aspartate ABC transporter substrate-binding protein [K10001]
EHF44_27845: glutamate/aspartate ABC transporter substrate-binding protein [K10001]
EHF44_02135: glutamate/aspartate ABC transporter substrate-binding protein [K10001]
EHF44_13380: asparaginase [K05597; EC 3.5.1.38]
EHF44_04385: Crp/Fnr family transcriptional regulator [K10914]
EHF44_04720: sensor histidine kinase [K15011; EC 2.7.13.3]
EHF44_04725: DNA-binding response regulator [K15012]
petA (EHF44_07135): ubiquinol-cytochrome c reductase iron-sulfur subunit [K00411; EC 7.1.1.8]
EHF44_07140: cytochrome bc complex cytochrome b subunit [K00412]
EHF44_07145: cytochrome c1 [K00413]
EHF44_07490: cytochrome C [K08738]
EHF44_06290: cytochrome C [K08738]
EHF44_19770: cytochrome c family protein [K08738]
ccoN (EHF44_12535): cytochrome-c oxidase, cbb3-type subunit I [K00404; EC 7.1.1.9]
EHF44_14600: cbb3-type cytochrome c oxidase subunit I [K00404; EC 7.1.1.9]
ccoO (EHF44_12540): cytochrome-c oxidase, cbb3-type subunit II [K00405]
EHF44_14595: cytochrome-c oxidase [K00405]
EHF44_12545: CcoQ/FixQ family Cbb3-type cytochrome c oxidase assembly chaperone [K00407]
ccoP (EHF44_12550): cytochrome-c oxidase, cbb3-type subunit III [K00406]
EHF44_23755: cytochrome ubiquinol oxidase subunit I [K00425; EC 7.1.1.7]
EHF44_23750: cytochrome d ubiquinol oxidase subunit II [K00426; EC 7.1.1.7]
EHF44_09360: channel protein TolC [K12340]
EHF44_08300: class I SAM-dependent methyltransferase [K19620]
EHF44_08305: sensor histidine kinase [K19621; EC 2.7.13.3]
EHF44_08310: hybrid sensor histidine kinase/response regulator [K19622]
EHF44_08175: LysR family transcriptional regulator [K19624]
EHF44_15325: multidrug MFS transporter [K01991]
EHF44_16220: polysaccharide export protein [K01991]
EHF44_21940: multidrug MFS transporter [K01991]
EHF44_21935: low molecular weight phosphotyrosine protein phosphatase [K25307; EC 3.1.3.48]
EHF44_15320: low molecular weight phosphotyrosine protein phosphatase [K25307; EC 3.1.3.48]
EHF44_15315: polysaccharide biosynthesis tyrosine autokinase [K16692; EC 2.7.10.3]
EHF44_21890: polysaccharide biosynthesis tyrosine autokinase [K16692; EC 2.7.10.3]
EHF44_21930: polysaccharide biosynthesis tyrosine autokinase [K16692; EC 2.7.10.3]
EHF44_14985: UDP-N-acetylglucosamine 2-epimerase (non-hydrolyzing) [K01791; EC 5.1.3.14]
EHF44_18575: sigma-70 family RNA polymerase sigma factor [K23514]
EHF44_18580: DUF4880 domain-containing protein [K07165]
EHF44_25010: response regulator [K20975; EC 2.7.13.3]
flgM (EHF44_22935): flagellar biosynthesis anti-sigma factor FlgM [K02398]

Compounds on the reference map, across all species:
Oxygen; Orthophosphate; L-Glutamate; D-Glucose; Manganese; Oxaloacetate; Zinc cation; Succinate; L-Aspartate; L-Glutamine; Copper; Nitrite; D-Glucose 6-phosphate; Fumarate; (S)-Malate; Citrate; Acetoacetate; CO; Potassium cation; Nitrate; Hydrogen; Nickel; Magnesium cation; Ubiquinone; Nitric oxide; L-Noradrenaline; Nitrogen; L-Adrenaline; Menaquinone; L-Fucose; Trimethylamine N-oxide; Bacitracin; Tetrathionate; (3R)-3-Hydroxydodecanoyl-[acyl-carrier protein]; 2-Demethylmenaquinone; Fe-enterobactin; Vancomycin; Lead; Polymyxin B; N-(3-(S)-Hydroxybutyryl)homoserine lactone; 3-Hydroxy-palmitic acid methyl ester; Ramoplanin A2; Colistin sulfate; Fe3+; AI-2; 3',5'-Cyclic diGMP; CAI-1; 12-Methyltetradecanoic acid; cis-11-Methyl-2-dodecenoic acid; AIP-1; CSP; AIP-2; AIP-3; AIP-4; AgrD1 peptide

Related pathways:
Oxidative phosphorylation; Peptidoglycan biosynthesis; Nitrogen metabolism; Bacterial chemotaxis; Flagellar assembly; Bacterial secretion system
